Pathway: Fatty acid degradation - Polaribacter cellanae
KEGG pathway pcea00071
Organism: Polaribacter cellanae (Prokaryotes > Bacteria > Bacteroidota > Polaribacter)
The steps and any description are KEGG's general ones. This genome's genes are matched to them by orthology.
Only part of this genome's gene assignments is listed here.
Class: Metabolism > Lipid metabolism

[Reactions]
- (S)-3-Hydroxyhexadecanoyl-CoA <=> 3-Oxopalmitoyl-CoA. (S)-3-Hydroxyhexadecanoyl-CoA + NAD+ <=> 3-Oxopalmitoyl-CoA + NADH + H+ (R04737, EC 1.1.1.35). Catalysed by 3-hydroxyacyl-CoA dehydrogenase: J3359_00195.
- 3-Oxopalmitoyl-CoA <=> Tetradecanoyl-CoA + Acetyl-CoA. Tetradecanoyl-CoA + Acetyl-CoA <=> CoA + 3-Oxopalmitoyl-CoA (R03991, EC 2.3.1.16). Catalysed by acetyl-CoA acyltransferase: J3359_00185.
- (S)-3-Hydroxytetradecanoyl-CoA <=> 3-Oxotetradecanoyl-CoA. (S)-3-Hydroxytetradecanoyl-CoA + NAD+ <=> 3-Oxotetradecanoyl-CoA + NADH (R04739, EC 1.1.1.35). Catalysed by 3-hydroxyacyl-CoA dehydrogenase: J3359_00195.
- 3-Oxotetradecanoyl-CoA <=> Lauroyl-CoA + Acetyl-CoA. Lauroyl-CoA + Acetyl-CoA <=> CoA + 3-Oxotetradecanoyl-CoA (R03858, EC 2.3.1.16). Catalysed by acetyl-CoA acyltransferase: J3359_00185.
- (S)-3-Hydroxydodecanoyl-CoA <=> 3-Oxododecanoyl-CoA. (S)-3-Hydroxydodecanoyl-CoA + NAD+ <=> 3-Oxododecanoyl-CoA + NADH + H+ (R04741, EC 1.1.1.35). Catalysed by 3-hydroxyacyl-CoA dehydrogenase: J3359_00195.
- 3-Oxododecanoyl-CoA <=> Decanoyl-CoA + Acetyl-CoA. Decanoyl-CoA + Acetyl-CoA <=> CoA + 3-Oxododecanoyl-CoA (R04742, EC 2.3.1.16). Catalysed by acetyl-CoA acyltransferase: J3359_00185.
- (S)-Hydroxydecanoyl-CoA <=> 3-Oxodecanoyl-CoA. (S)-Hydroxydecanoyl-CoA + NAD+ <=> 3-Oxodecanoyl-CoA + NADH + H+ (R04743, EC 1.1.1.35). Catalysed by 3-hydroxyacyl-CoA dehydrogenase: J3359_00195.
- 3-Oxodecanoyl-CoA <=> Octanoyl-CoA + Acetyl-CoA. Octanoyl-CoA + Acetyl-CoA <=> CoA + 3-Oxodecanoyl-CoA (R03778, EC 2.3.1.16). Catalysed by acetyl-CoA acyltransferase: J3359_00185.
- (S)-3-Hydroxyoctanoyl-CoA <=> 3-Oxooctanoyl-CoA. (S)-3-Hydroxyoctanoyl-CoA + NAD+ <=> 3-Oxooctanoyl-CoA + NADH + H+ (R04745, EC 1.1.1.35). Catalysed by 3-hydroxyacyl-CoA dehydrogenase: J3359_00195.
- 3-Oxooctanoyl-CoA <=> Hexanoyl-CoA + Acetyl-CoA. Hexanoyl-CoA + Acetyl-CoA <=> CoA + 3-Oxooctanoyl-CoA (R04747, EC 2.3.1.16). Catalysed by acetyl-CoA acyltransferase: J3359_00185.
- (S)-Hydroxyhexanoyl-CoA <=> 3-Oxohexanoyl-CoA. (S)-Hydroxyhexanoyl-CoA + NAD+ <=> 3-Oxohexanoyl-CoA + NADH + H+ (R04748, EC 1.1.1.35). Catalysed by 3-hydroxyacyl-CoA dehydrogenase: J3359_00195.
- 3-Oxohexanoyl-CoA <=> Butanoyl-CoA + Acetyl-CoA. Acetyl-CoA + Butanoyl-CoA <=> CoA + 3-Oxohexanoyl-CoA (R01177, EC 2.3.1.16, 2.3.1.9). Catalysed by acetyl-CoA C-acetyltransferase: J3359_00650; acetyl-CoA acyltransferase: J3359_00185.
- (S)-3-Hydroxybutanoyl-CoA <=> Acetoacetyl-CoA. (S)-3-Hydroxybutanoyl-CoA + NAD+ <=> Acetoacetyl-CoA + NADH + H+ (R01975, EC 1.1.1.35). Catalysed by 3-hydroxyacyl-CoA dehydrogenase: J3359_00195.
- Acetoacetyl-CoA <=> Acetyl-CoA. 2 Acetyl-CoA <=> CoA + Acetoacetyl-CoA (R00238, EC 2.3.1.16, 2.3.1.9). Catalysed by acetyl-CoA C-acetyltransferase: J3359_00650; acetyl-CoA acyltransferase: J3359_00185.
- Hexadecanoic acid <=> Palmitoyl-CoA. ATP + Hexadecanoic acid + CoA <=> AMP + Palmitoyl-CoA + Diphosphate (R01280, EC 6.2.1.3). Catalysed by long-chain-fatty-acid---CoA ligase: J3359_01555.
- Glutaryl-CoA => Crotonoyl-CoA. Glutaryl-CoA + FAD <=> FADH2 + Crotonoyl-CoA + CO2 (R02487, EC 1.3.8.6). Catalysed by glutaryl-CoA dehydrogenase: J3359_11680.

[Modules complete in this genome]
- beta-Oxidation, acyl-CoA synthesis (M00086)
